One carbon pool by folate - Methanosarcina flavescens
KEGG pathway mfz00670
Organism: Methanosarcina flavescens (Prokaryotes > Archaea > Methanobacteriota > Methanosarcina)
Genes are placed on KEGG's reference pathway by orthology. The organism may not use every step.
Class: Metabolism > Metabolism of cofactors and vitamins

C1-unit interconversion, prokaryotes (module M00140, partly present)
Step 1: Tetrahydrofolate <=> 5,10-Methylenetetrahydrofolate. 5,10-Methylenetetrahydrofolate + Glycine + H2O <=> Tetrahydrofolate + L-Serine (R00945, EC 2.1.2.1). Catalysed by glycine hydroxymethyltransferase: AOB57_011015.
Step 2: 5,10-Methylenetetrahydrofolate <=> 5,10-Methenyltetrahydrofolate. 5,10-Methylenetetrahydrofolate + NADP+ <=> 5,10-Methenyltetrahydrofolate + NADPH (R01220, EC 1.5.1.5). Catalysed by methylenetetrahydrofolate dehydrogenase (NADP+) / methenyltetrahydrofolate cyclohydrolase: AOB57_011010.
Step 3: 5,10-Methenyltetrahydrofolate <=> 10-Formyltetrahydrofolate. 5,10-Methenyltetrahydrofolate + H2O <=> 10-Formyltetrahydrofolate + H+ (R01655, EC 3.5.4.9). Catalysed by methylenetetrahydrofolate dehydrogenase (NADP+) / methenyltetrahydrofolate cyclohydrolase: AOB57_011010.
Step 4: 10-Formyltetrahydrofolate <=> Tetrahydrofolate. Reaction R00943. No gene is listed for this step.

Further reactions
- 5,10-Methylenetetrahydrofolate <=> Dihydrofolate. dUMP + 5,10-Methylenetetrahydrofolate <=> Dihydrofolate + dTMP (R02101, EC 2.1.1.45). Catalysed by thymidylate synthase: AOB57_007350.
- 5,10-Methylenetetrahydrofolate => 5-Methyltetrahydrofolate. 5-Methyltetrahydrofolate + NAD+ <=> 5,10-Methylenetetrahydrofolate + NADH + H+ (R07168, EC 1.5.1.54). Catalysed by methylenetetrahydrofolate reductase (NADH): AOB57_010995.
- 5,10-Methenyltetrahydrofolate => Tetrahydrofolate. 5'-Phosphoribosylglycinamide + 5,10-Methenyltetrahydrofolate + H2O <=> 5'-Phosphoribosyl-N-formylglycinamide + Tetrahydrofolate (R04326, EC 2.1.2.2). Catalysed by phosphoribosylglycinamide formyltransferase 1: AOB57_011020.
- 10-Formyltetrahydrofolate <=> Tetrahydrofolate. 10-Formyltetrahydrofolate + 5'-Phosphoribosylglycinamide <=> Tetrahydrofolate + 5'-Phosphoribosyl-N-formylglycinamide (R04325, EC 2.1.2.2). Catalysed by phosphoribosylglycinamide formyltransferase 1: AOB57_011020.
- 10-Formyltetrahydrofolate <=> Tetrahydrofolate. 10-Formyltetrahydrofolate + 1-(5'-Phosphoribosyl)-5-amino-4-imidazolecarboxamide <=> Tetrahydrofolate + 1-(5'-Phosphoribosyl)-5-formamido-4-imidazolecarboxamide (R04560, EC 2.1.2.3). Catalysed by phosphoribosylaminoimidazolecarboxamide formyltransferase / IMP cyclohydrolase: purH (AOB57_006615).
